UMP biosynthesis via de novo pathway in Catharus ustulatus

Class: Pyrimidine metabolism. Proteins placed by automatic annotation (unreviewed entries).

Sub-pathway: orotate from (S)-dihydroorotate (quinone route)
Step 1 of 1: dihydroorotate dehydrogenase (quinone) (EC 1.3.5.2). Genes: DHODH (A0A8C3V5W0)
  (S)-dihydroorotate + a quinone = orotate + a quinol [RHEA:30187]

Sub-pathway: UMP from orotate
Step 2 of 2: orotidine-5'-phosphate decarboxylase (EC 4.1.1.23); orotate phosphoribosyltransferase (EC 2.4.2.10). Genes: UMPS (A0A8C3VGA7)
  orotidine 5'-phosphate + H(+) = UMP + CO2 [RHEA:11596]
  orotidine 5'-phosphate + diphosphate = orotate + 5-phospho-alpha-D-ribose 1-diphosphate [RHEA:10380]
